Organism: Chrysemys picta bellii. Proteins placed by automatic annotation (unreviewed entries).

Member: hexokinase (EC 2.7.1.1); glucokinase (EC 2.7.1.2). Genes: HKDC1 (A0A8C3F069), HK1 (A0A8C3F6H9)
  D-glucose + ATP = D-glucose 6-phosphate + ADP + H(+) [RHEA:17825]
  a D-hexose + ATP = a D-hexose 6-phosphate + ADP + H(+) [RHEA:22740]
Member: hexokinase (EC 2.7.1.1); glucokinase (EC 2.7.1.2). Genes: HK2 (A0A8C3FDD5), HK3 (A0A8C3IDE6)
  D-glucose + ATP = D-glucose 6-phosphate + ADP + H(+) [RHEA:17825]
  a D-hexose + ATP = a D-hexose 6-phosphate + ADP + H(+) [RHEA:22740]
  D-fructose + ATP = D-fructose 6-phosphate + ADP + H(+) [RHEA:16125]
Member: hexokinase (EC 2.7.1.1); glucokinase (EC 2.7.1.2). Genes: GCK (A0A8C3F6D4)
  D-glucose + ATP = D-glucose 6-phosphate + ADP + H(+) [RHEA:17825]
  a D-hexose + ATP = a D-hexose 6-phosphate + ADP + H(+) [RHEA:22740]
  D-fructose + ATP = D-fructose 6-phosphate + ADP + H(+) [RHEA:16125]
  D-mannose + ATP = D-mannose 6-phosphate + ADP + H(+) [RHEA:11028]

Pathway: hexose metabolism (carbohydrate metabolism) in Chrysemys picta bellii.
